Organism: Homo sapiens

Components:
- CLDN7 (Claudin-7, UniProt O95471)
- EPCAM (Epithelial cell adhesion molecule, UniProt P16422)

hu.MAP: huMAP3_03122.1
Evidence: machine learning method evidence used in automatic assertion (ECO:0008004)

Complex: Predicted complex CLDN7-EPCAM
Complex Portal accession: CPX-20546